Organism: Aequorivita antarctica. Proteins placed by automatic annotation (unreviewed entries).

Sub-pathway: L-threonine from L-aspartate
Step 1 of 5: aspartate kinase (EC 2.7.2.4). Genes: ESU54_01085 (A0A5C6Z4N9)
  L-aspartate + ATP = 4-phospho-L-aspartate + ADP [RHEA:23776]
Step 2 of 5: aspartate-semialdehyde dehydrogenase (EC 1.2.1.11). Genes: asd (ESU54_00125, A0A5C6Z4P5)
  L-aspartate 4-semialdehyde + phosphate + NADP(+) = 4-phospho-L-aspartate + NADPH + H(+) [RHEA:24284]
Step 3 of 5: homoserine dehydrogenase (EC 1.1.1.3). Genes: ESU54_09735 (A0A5C6YZ31)
  L-homoserine + NAD(+) = L-aspartate 4-semialdehyde + NADH + H(+) [RHEA:15757]
  L-homoserine + NADP(+) = L-aspartate 4-semialdehyde + NADPH + H(+) [RHEA:15761]

Pathway: L-threonine biosynthesis (amino-acid biosynthesis) in Aequorivita antarctica.
